Organism: Thermoanaerobacterium xylanolyticum LX-11. Proteins placed by automatic annotation (unreviewed entries).

Sub-pathway: L-valine from pyruvate
Step 1 of 4: acetolactate synthase (EC 2.2.1.6). Genes: Thexy_0012 (F6BKW2), Thexy_0019 (F6BKW9)
  2 pyruvate + H(+) = (2S)-2-acetolactate + CO2 [RHEA:25249]
Step 2 of 4: ketol-acid reductoisomerase (NADP(+)) (EC 1.1.1.86); ketol-acid reductoisomerase [NAD(P)(+)] (EC 1.1.1.383). Genes: ilvC (Thexy_0013, F6BKW3)
  (2R)-2,3-dihydroxy-3-methylbutanoate + NADP(+) = (2S)-2-acetolactate + NADPH + H(+) [RHEA:22068]
  (2R,3R)-2,3-dihydroxy-3-methylpentanoate + NADP(+) = (S)-2-ethyl-2-hydroxy-3-oxobutanoate + NADPH + H(+) [RHEA:13493]
Step 3 of 4: dihydroxy-acid dehydratase (EC 4.2.1.9). Genes: ilvD (Thexy_0018, F6BKW8)
  (2R,3R)-2,3-dihydroxy-3-methylpentanoate = (S)-3-methyl-2-oxopentanoate + H2O [RHEA:27694]
  (2R)-2,3-dihydroxy-3-methylbutanoate = 3-methyl-2-oxobutanoate + H2O [RHEA:24809]
Step 4 of 4: branched-chain-amino-acid transaminase (EC 2.6.1.42). Genes: ilvE (Thexy_1537, F6BH96)
  L-leucine + 2-oxoglutarate = 4-methyl-2-oxopentanoate + L-glutamate [RHEA:18321]
  L-valine + 2-oxoglutarate = 3-methyl-2-oxobutanoate + L-glutamate [RHEA:24813]
  L-isoleucine + 2-oxoglutarate = (S)-3-methyl-2-oxopentanoate + L-glutamate [RHEA:24801]

Pathway: L-valine biosynthesis (amino-acid biosynthesis) in Thermoanaerobacterium xylanolyticum LX-11.
